A KEGG organism pathway
Organism: Enterococcus saccharolyticus (Prokaryotes > Bacteria > Bacilli > Enterococcus)
Derived from the reference map by orthology, which does not show that the pathway is active here.
Only part of this genome's gene assignments is listed here.

[Reactions]
- Dihydrofolate <=> Tetrahydrofolate. Tetrahydrofolate + NAD+ <=> Dihydrofolate + NADH + H+ (R00936, EC 1.5.1.3). Catalysed by dihydrofolate reductase (trimethoprim resistance protein): dfrG (ACMHDP_13940).
- Dihydrofolate <=> Tetrahydrofolate. Tetrahydrofolate + NADP+ <=> Dihydrofolate + NADPH + H+ (R00939, EC 1.5.1.3). Catalysed by dihydrofolate reductase (trimethoprim resistance protein): dfrG.
- Dihydrofolate <=> Folate. Dihydrofolate + NAD+ <=> Folate + NADH + H+ (R02235, EC 1.5.1.3). Catalysed by dihydrofolate reductase (trimethoprim resistance protein): dfrG.
- Folate => Tetrahydrofolate. Tetrahydrofolate + 2 NAD+ <=> Folate + 2 NADH + 2 H+ (R00937, EC 1.5.1.3). Catalysed by dihydrofolate reductase (trimethoprim resistance protein): dfrG.
- Folate => Tetrahydrofolate. Tetrahydrofolate + 2 NADP+ <=> Folate + 2 NADPH + 2 H+ (R00940, EC 1.5.1.3). Catalysed by dihydrofolate reductase (trimethoprim resistance protein): dfrG.
- Dihydrofolate <=> Folate. Dihydrofolate + NADP+ <=> Folate + NADPH + H+ (R02236, EC 1.5.1.3). Catalysed by dihydrofolate reductase (trimethoprim resistance protein): dfrG.

This pathway is Folate biosynthesis - Enterococcus saccharolyticus.
KEGG pathway esy00790
Class: Metabolism > Metabolism of cofactors and vitamins
